A KEGG organism pathway
Organism: Nicotiana attenuata (coyote tobacco) (Eukaryotes > Plants > Eudicots > Nightshade family)
Projected from a reference pathway through KEGG orthologs, so not all of it need apply to this organism.

Reaction sequence 1
(1) Acetyl-[acyl-carrier protein] + Malonyl-[acyl-carrier protein] => Acetoacetyl-[acp]. Acetyl-[acyl-carrier protein] + Malonyl-[acyl-carrier protein] <=> Acetoacetyl-[acp] + CO2 + Acyl-carrier protein (R04355, EC 2.3.1.179). Catalysed by 3-oxoacyl-[acyl-carrier-protein] synthase II: 109209173, 109229328, 109208326, 109239339, 109209568, 109226637.
(2) Acetoacetyl-[acp] <=> (3R)-3-Hydroxybutanoyl-[acyl-carrier protein]. (3R)-3-Hydroxybutanoyl-[acyl-carrier protein] + NADP+ <=> Acetoacetyl-[acp] + NADPH + H+ (R04533, EC 1.1.1.100). Catalysed by 3-oxoacyl-[acyl-carrier protein] reductase: 109213722, 109220201, 109218902, 109239195, 109226906.
(3) (3R)-3-Hydroxybutanoyl-[acyl-carrier protein] <=> But-2-enoyl-[acyl-carrier protein]. (3R)-3-Hydroxybutanoyl-[acyl-carrier protein] <=> But-2-enoyl-[acyl-carrier protein] + H2O (R04428, EC 4.2.1.59). Catalysed by 3-hydroxyacyl-[acyl-carrier-protein] dehydratase: 109229058, 109213289.
(4) But-2-enoyl-[acyl-carrier protein] <=> Butyryl-[acp]. Butyryl-[acp] + NAD+ <=> But-2-enoyl-[acyl-carrier protein] + NADH + H+ (R04429, EC 1.3.1.9). Catalysed by enoyl-[acyl-carrier protein] reductase I: 109236471, 109225480, 109243227, 109213320. Alternatively: Butyryl-[acp] + NADP+ <=> But-2-enoyl-[acyl-carrier protein] + NADPH + H+ (R04430, EC 1.3.1.10, 1.3.1.-). Catalysed by enoyl-[acyl-carrier protein] reductase I: 109236471, 109225480, 109243227, 109213320; mitochondrial enoyl-[acyl-carrier protein] reductase / trans-2-enoyl-CoA reductase: 109235173, 109235174, 109235821.
(5) Butyryl-[acp] + Malonyl-[acyl-carrier protein] => 3-Oxohexanoyl-[acp]. Butyryl-[acp] + Malonyl-[acyl-carrier protein] <=> 3-Oxohexanoyl-[acp] + CO2 + Acyl-carrier protein (R04952, EC 2.3.1.179). Catalysed by 3-oxoacyl-[acyl-carrier-protein] synthase II: 109209173, 109229328, 109208326, 109239339, 109209568, 109226637.
(6) 3-Oxohexanoyl-[acp] <=> (3R)-3-Hydroxyhexanoyl-[acyl-carrier protein]. (3R)-3-Hydroxyhexanoyl-[acyl-carrier protein] + NADP+ <=> 3-Oxohexanoyl-[acp] + NADPH + H+ (R04953, EC 1.1.1.100). Catalysed by 3-oxoacyl-[acyl-carrier protein] reductase: 109213722, 109220201, 109218902, 109239195, 109226906.
(7) (3R)-3-Hydroxyhexanoyl-[acyl-carrier protein] <=> trans-Hex-2-enoyl-[acp]. (3R)-3-Hydroxyhexanoyl-[acyl-carrier protein] <=> trans-Hex-2-enoyl-[acp] + H2O (R04954, EC 4.2.1.59). Catalysed by 3-hydroxyacyl-[acyl-carrier-protein] dehydratase: 109229058, 109213289.
(8) trans-Hex-2-enoyl-[acp] <=> Hexanoyl-[acp]. Hexanoyl-[acp] + NAD+ <=> trans-Hex-2-enoyl-[acp] + NADH + H+ (R04955, EC 1.3.1.9). Catalysed by enoyl-[acyl-carrier protein] reductase I: 109236471, 109225480, 109243227, 109213320. Alternatively: Hexanoyl-[acp] + NADP+ <=> trans-Hex-2-enoyl-[acp] + NADPH + H+ (R04956, EC 1.3.1.10, 1.3.1.-). Catalysed by enoyl-[acyl-carrier protein] reductase I: 109236471, 109225480, 109243227, 109213320; mitochondrial enoyl-[acyl-carrier protein] reductase / trans-2-enoyl-CoA reductase: 109235173, 109235174, 109235821.
(9) Hexanoyl-[acp] + Malonyl-[acyl-carrier protein] => 3-Oxooctanoyl-[acp]. Hexanoyl-[acp] + Malonyl-[acyl-carrier protein] <=> 3-Oxooctanoyl-[acp] + CO2 + Acyl-carrier protein (R04957, EC 2.3.1.179). Catalysed by 3-oxoacyl-[acyl-carrier-protein] synthase II: 109209173, 109229328, 109208326, 109239339, 109209568, 109226637.
(10) 3-Oxooctanoyl-[acp] <=> (3R)-3-Hydroxyoctanoyl-[acyl-carrier protein]. (3R)-3-Hydroxyoctanoyl-[acyl-carrier protein] + NADP+ <=> 3-Oxooctanoyl-[acp] + NADPH + H+ (R04536, EC 1.1.1.100). Catalysed by 3-oxoacyl-[acyl-carrier protein] reductase: 109213722, 109220201, 109218902, 109239195, 109226906.
(11) (3R)-3-Hydroxyoctanoyl-[acyl-carrier protein] <=> trans-Oct-2-enoyl-[acp]. (3R)-3-Hydroxyoctanoyl-[acyl-carrier protein] <=> trans-Oct-2-enoyl-[acp] + H2O (R04537, EC 4.2.1.59). Catalysed by 3-hydroxyacyl-[acyl-carrier-protein] dehydratase: 109229058, 109213289.
(12) trans-Oct-2-enoyl-[acp] <=> Octanoyl-[acp]. Octanoyl-[acp] + NAD+ <=> trans-Oct-2-enoyl-[acp] + NADH + H+ (R04958, EC 1.3.1.9). Catalysed by enoyl-[acyl-carrier protein] reductase I: 109236471, 109225480, 109243227, 109213320. Alternatively: Octanoyl-[acp] + NADP+ <=> trans-Oct-2-enoyl-[acp] + NADPH + H+ (R04959, EC 1.3.1.10, 1.3.1.-). Catalysed by enoyl-[acyl-carrier protein] reductase I: 109236471, 109225480, 109243227, 109213320; mitochondrial enoyl-[acyl-carrier protein] reductase / trans-2-enoyl-CoA reductase: 109235173, 109235174, 109235821.
(13) Octanoyl-[acp] + Malonyl-[acyl-carrier protein] => 3-Oxodecanoyl-[acp]. Octanoyl-[acp] + Malonyl-[acyl-carrier protein] <=> 3-Oxodecanoyl-[acp] + CO2 + Acyl-carrier protein (R04960, EC 2.3.1.179). Catalysed by 3-oxoacyl-[acyl-carrier-protein] synthase II: 109209173, 109229328, 109208326, 109239339, 109209568, 109226637.
(14) 3-Oxodecanoyl-[acp] <=> (3R)-3-Hydroxydecanoyl-[acyl-carrier protein]. (3R)-3-Hydroxydecanoyl-[acyl-carrier protein] + NADP+ <=> 3-Oxodecanoyl-[acp] + NADPH (R04534, EC 1.1.1.100). Catalysed by 3-oxoacyl-[acyl-carrier protein] reductase: 109213722, 109220201, 109218902, 109239195, 109226906.
(15) (3R)-3-Hydroxydecanoyl-[acyl-carrier protein] <=> trans-Dec-2-enoyl-[acp]. (3R)-3-Hydroxydecanoyl-[acyl-carrier protein] <=> trans-Dec-2-enoyl-[acp] + H2O (R04535, EC 4.2.1.59). Catalysed by 3-hydroxyacyl-[acyl-carrier-protein] dehydratase: 109229058, 109213289.
(16) trans-Dec-2-enoyl-[acp] <=> Decanoyl-[acp]. Decanoyl-[acp] + NAD+ <=> trans-Dec-2-enoyl-[acp] + NADH + H+ (R04961, EC 1.3.1.9). Catalysed by enoyl-[acyl-carrier protein] reductase I: 109236471, 109225480, 109243227, 109213320. Alternatively: Decanoyl-[acp] + NADP+ <=> trans-Dec-2-enoyl-[acp] + NADPH + H+ (R04962, EC 1.3.1.10, 1.3.1.-). Catalysed by enoyl-[acyl-carrier protein] reductase I: 109236471, 109225480, 109243227, 109213320; mitochondrial enoyl-[acyl-carrier protein] reductase / trans-2-enoyl-CoA reductase: 109235173, 109235174, 109235821.
(17) Decanoyl-[acp] + Malonyl-[acyl-carrier protein] => 3-Oxododecanoyl-[acp]. Decanoyl-[acp] + Malonyl-[acyl-carrier protein] <=> 3-Oxododecanoyl-[acp] + CO2 + Acyl-carrier protein (R04963, EC 2.3.1.179). Catalysed by 3-oxoacyl-[acyl-carrier-protein] synthase II: 109209173, 109229328, 109208326, 109239339, 109209568, 109226637.
(18) 3-Oxododecanoyl-[acp] <=> (3R)-3-Hydroxydodecanoyl-[acyl-carrier protein]. (3R)-3-Hydroxydodecanoyl-[acyl-carrier protein] + NADP+ <=> 3-Oxododecanoyl-[acp] + NADPH + H+ (R04964, EC 1.1.1.100). Catalysed by 3-oxoacyl-[acyl-carrier protein] reductase: 109213722, 109220201, 109218902, 109239195, 109226906.
(19) (3R)-3-Hydroxydodecanoyl-[acyl-carrier protein] <=> trans-Dodec-2-enoyl-[acp]. (3R)-3-Hydroxydodecanoyl-[acyl-carrier protein] <=> trans-Dodec-2-enoyl-[acp] + H2O (R04965, EC 4.2.1.59). Catalysed by 3-hydroxyacyl-[acyl-carrier-protein] dehydratase: 109229058, 109213289.
(20) trans-Dodec-2-enoyl-[acp] <=> Dodecanoyl-[acyl-carrier protein]. Dodecanoyl-[acyl-carrier protein] + NAD+ <=> trans-Dodec-2-enoyl-[acp] + NADH + H+ (R04724, EC 1.3.1.9). Catalysed by enoyl-[acyl-carrier protein] reductase I: 109236471, 109225480, 109243227, 109213320. Alternatively: Dodecanoyl-[acyl-carrier protein] + NADP+ <=> trans-Dodec-2-enoyl-[acp] + NADPH + H+ (R04725, EC 1.3.1.10, 1.3.1.-). Catalysed by enoyl-[acyl-carrier protein] reductase I: 109236471, 109225480, 109243227, 109213320; mitochondrial enoyl-[acyl-carrier protein] reductase / trans-2-enoyl-CoA reductase: 109235173, 109235174, 109235821.
(21) Dodecanoyl-[acyl-carrier protein] + Malonyl-[acyl-carrier protein] => 3-Oxotetradecanoyl-[acp]. Dodecanoyl-[acyl-carrier protein] + Malonyl-[acyl-carrier protein] <=> 3-Oxotetradecanoyl-[acp] + CO2 + Acyl-carrier protein (R04726, EC 2.3.1.179). Catalysed by 3-oxoacyl-[acyl-carrier-protein] synthase II: 109209173, 109229328, 109208326, 109239339, 109209568, 109226637.
(22) 3-Oxotetradecanoyl-[acp] <=> (3R)-3-Hydroxytetradecanoyl-[acyl-carrier protein]. (3R)-3-Hydroxytetradecanoyl-[acyl-carrier protein] + NADP+ <=> 3-Oxotetradecanoyl-[acp] + NADPH + H+ (R04566, EC 1.1.1.100). Catalysed by 3-oxoacyl-[acyl-carrier protein] reductase: 109213722, 109220201, 109218902, 109239195, 109226906.
(23) (3R)-3-Hydroxytetradecanoyl-[acyl-carrier protein] <=> trans-Tetradec-2-enoyl-[acp]. (3R)-3-Hydroxytetradecanoyl-[acyl-carrier protein] <=> trans-Tetradec-2-enoyl-[acp] + H2O (R04568, EC 4.2.1.59). Catalysed by 3-hydroxyacyl-[acyl-carrier-protein] dehydratase: 109229058, 109213289.
(24) trans-Tetradec-2-enoyl-[acp] <=> Tetradecanoyl-[acp]. Tetradecanoyl-[acp] + NAD+ <=> trans-Tetradec-2-enoyl-[acp] + NADH + H+ (R04966, EC 1.3.1.9). Catalysed by enoyl-[acyl-carrier protein] reductase I: 109236471, 109225480, 109243227, 109213320. Alternatively: Tetradecanoyl-[acp] + NADP+ <=> trans-Tetradec-2-enoyl-[acp] + NADPH + H+ (R04967, EC 1.3.1.10, 1.3.1.-). Catalysed by enoyl-[acyl-carrier protein] reductase I: 109236471, 109225480, 109243227, 109213320; mitochondrial enoyl-[acyl-carrier protein] reductase / trans-2-enoyl-CoA reductase: 109235173, 109235174, 109235821.
(25) Tetradecanoyl-[acp] + Malonyl-[acyl-carrier protein] => 3-Oxohexadecanoyl-[acp]. Tetradecanoyl-[acp] + Malonyl-[acyl-carrier protein] <=> 3-Oxohexadecanoyl-[acp] + CO2 + Acyl-carrier protein (R04968, EC 2.3.1.179). Catalysed by 3-oxoacyl-[acyl-carrier-protein] synthase II: 109209173, 109229328, 109208326, 109239339, 109209568, 109226637.
(26) 3-Oxohexadecanoyl-[acp] <=> (3R)-3-Hydroxypalmitoyl-[acyl-carrier protein]. (3R)-3-Hydroxypalmitoyl-[acyl-carrier protein] + NADP+ <=> 3-Oxohexadecanoyl-[acp] + NADPH + H+ (R04543, EC 1.1.1.100). Catalysed by 3-oxoacyl-[acyl-carrier protein] reductase: 109213722, 109220201, 109218902, 109239195, 109226906.
(27) (3R)-3-Hydroxypalmitoyl-[acyl-carrier protein] <=> trans-Hexadec-2-enoyl-[acp]. (3R)-3-Hydroxypalmitoyl-[acyl-carrier protein] <=> trans-Hexadec-2-enoyl-[acp] + H2O (R04544, EC 4.2.1.59). Catalysed by 3-hydroxyacyl-[acyl-carrier-protein] dehydratase: 109229058, 109213289.
(28) trans-Hexadec-2-enoyl-[acp] <=> Hexadecanoyl-[acp]. Hexadecanoyl-[acp] + NAD+ <=> trans-Hexadec-2-enoyl-[acp] + NADH + H+ (R04969, EC 1.3.1.9). Catalysed by enoyl-[acyl-carrier protein] reductase I: 109236471, 109225480, 109243227, 109213320. Alternatively: Hexadecanoyl-[acp] + NADP+ <=> trans-Hexadec-2-enoyl-[acp] + NADPH + H+ (R04970, EC 1.3.1.10, 1.3.1.-). Catalysed by enoyl-[acyl-carrier protein] reductase I: 109236471, 109225480, 109243227, 109213320; mitochondrial enoyl-[acyl-carrier protein] reductase / trans-2-enoyl-CoA reductase: 109235173, 109235174, 109235821.

Reaction sequence 2 (genes listed for only part of it)
(1) Acetyl-CoA <=> Malonyl-CoA. ATP + Acetyl-CoA + HCO3- <=> ADP + Orthophosphate + Malonyl-CoA (R00742, EC 6.4.1.2). Catalysed by acetyl-CoA carboxylase, biotin carboxylase subunit: 109239208; acetyl-CoA carboxylase carboxyl transferase subunit alpha: 109238206, 109229425; acetyl-CoA carboxylase carboxyl transferase subunit beta: accD (34583125), 109210965; acetyl-CoA carboxylase biotin carboxyl carrier protein: 109211524, 109221423, 109241131; acetyl-CoA carboxylase / biotin carboxylase 1: 109237604, 109216383.
(2) Malonyl-CoA => Malonyl-[acyl-carrier protein]. Malonyl-CoA + Acyl-carrier protein <=> CoA + Malonyl-[acyl-carrier protein] (R01626, EC 2.3.1.39). Catalysed by [acyl-carrier-protein] S-malonyltransferase: 109206053.
(3) From the substrate of step 1: Acetyl-CoA => Acetyl-[acyl-carrier protein]. Reaction R01624. No gene is listed for this step.
(4) Acetyl-[acyl-carrier protein] + Malonyl-[acyl-carrier protein] => Acetoacetyl-[acp]. Reaction R04355 (109209173, 109229328, 109208326, 109239339, 109209568, 109226637), as in step 1 of reaction sequence 1.
Alternative to steps 3-4: Acetyl-CoA + Malonyl-[acyl-carrier protein] => Acetoacetyl-[acp]. Acetyl-CoA + Malonyl-[acyl-carrier protein] <=> Acetoacetyl-[acp] + CoA + CO2 (R10707, EC 2.3.1.180). Catalysed by 3-oxoacyl-[acyl-carrier-protein] synthase III: 109205865, 109236468.

Further reactions
Hexadecanoic acid => Palmitoyl-CoA. ATP + Hexadecanoic acid + CoA <=> AMP + Palmitoyl-CoA + Diphosphate (R01280, EC 6.2.1.3). Catalysed by long-chain-fatty-acid---CoA ligase: 109240425, 109209271, 109214536, 109229353, 109242901, 109240823, 109226958, 109228634, 109226557, 109229951.
Acyl-[acyl-carrier protein] + Malonyl-[acyl-carrier protein] => 3-Oxoacyl-[acyl-carrier protein]. Acyl-[acyl-carrier protein] + Malonyl-[acyl-carrier protein] <=> 3-Oxoacyl-[acyl-carrier protein] + CO2 + Acyl-carrier protein (R02768, EC 2.3.1.179). Catalysed by 3-oxoacyl-[acyl-carrier-protein] synthase II: 109209173, 109229328, 109208326, 109239339, 109209568, 109226637.
3-Oxoacyl-[acyl-carrier protein] <=> (3R)-3-Hydroxyacyl-[acyl-carrier protein]. (3R)-3-Hydroxyacyl-[acyl-carrier protein] + NADP+ <=> 3-Oxoacyl-[acyl-carrier protein] + NADPH + H+ (R02767, EC 1.1.1.100). Catalysed by 3-oxoacyl-[acyl-carrier protein] reductase: 109213722, 109220201, 109218902, 109239195, 109226906.
(3R)-3-Hydroxyacyl-[acyl-carrier protein] <=> trans-2,3-Dehydroacyl-[acyl-carrier protein]. (3R)-3-Hydroxyacyl-[acyl-carrier protein] <=> trans-2,3-Dehydroacyl-[acyl-carrier protein] + H2O (R10208, EC 4.2.1.59). Catalysed by 3-hydroxyacyl-[acyl-carrier-protein] dehydratase: 109229058, 109213289.
trans-2,3-Dehydroacyl-[acyl-carrier protein] <=> Acyl-[acyl-carrier protein]. Acyl-[acyl-carrier protein] + NAD+ <=> trans-2,3-Dehydroacyl-[acyl-carrier protein] + NADH + H+ (R01403, EC 1.3.1.9). Catalysed by enoyl-[acyl-carrier protein] reductase I: 109236471, 109225480, 109243227, 109213320.
trans-2,3-Dehydroacyl-[acyl-carrier protein] <=> Acyl-[acyl-carrier protein]. Acyl-[acyl-carrier protein] + NADP+ <=> trans-2,3-Dehydroacyl-[acyl-carrier protein] + NADPH + H+ (R01404, EC 1.3.1.10, 1.3.1.-). Catalysed by enoyl-[acyl-carrier protein] reductase I: 109236471, 109225480, 109243227, 109213320; mitochondrial enoyl-[acyl-carrier protein] reductase / trans-2-enoyl-CoA reductase: 109235173, 109235174, 109235821.
Hexadecanoyl-[acp] + Malonyl-[acyl-carrier protein] => 3-Oxostearoyl-[acp]. Hexadecanoyl-[acp] + Malonyl-[acyl-carrier protein] <=> 3-Oxostearoyl-[acp] + Acyl-carrier protein + CO2 (R07762, EC 2.3.1.179). Catalysed by 3-oxoacyl-[acyl-carrier-protein] synthase II: 109209173, 109229328, 109208326, 109239339, 109209568, 109226637.
3-Oxostearoyl-[acp] <=> (3R)-3-Hydroxyoctadecanoyl-[acyl-carrier protein]. 3-Oxostearoyl-[acp] + NADPH + H+ <=> (3R)-3-Hydroxyoctadecanoyl-[acyl-carrier protein] + NADP+ (R07763, EC 1.1.1.100). Catalysed by 3-oxoacyl-[acyl-carrier protein] reductase: 109213722, 109220201, 109218902, 109239195, 109226906.
(3R)-3-Hydroxyoctadecanoyl-[acyl-carrier protein] <=> (2E)-Octadecenoyl-[acp]. (3R)-3-Hydroxyoctadecanoyl-[acyl-carrier protein] <=> (2E)-Octadecenoyl-[acp] + H2O (R07764, EC 2.3.1.-, 4.2.1.-). Catalysed by 3-hydroxyacyl-[acyl-carrier-protein] dehydratase: 109229058, 109213289.
(2E)-Octadecenoyl-[acp] <=> Octadecanoyl-[acyl-carrier protein]. (2E)-Octadecenoyl-[acp] + NADH + H+ <=> Octadecanoyl-[acyl-carrier protein] + NAD+ (R07765, EC 1.3.1.9). Catalysed by enoyl-[acyl-carrier protein] reductase I: 109236471, 109225480, 109243227, 109213320.
Octadecanoyl-[acyl-carrier protein] => Oleoyl-[acyl-carrier protein]. Octadecanoyl-[acyl-carrier protein] + 2 Reduced ferredoxin + Oxygen + 2 H+ <=> Oleoyl-[acyl-carrier protein] + 2 Oxidized ferredoxin + 2 H2O (R03370, EC 1.14.19.2). Catalysed by acyl-[acyl-carrier protein] desaturase: 109230411, 109243483, 109214876, 109207384.
Oleoyl-[acyl-carrier protein] => (9Z)-Octadecenoic acid. Oleoyl-[acyl-carrier protein] + H2O <=> Acyl-carrier protein + (9Z)-Octadecenoic acid (R02814, EC 3.1.2.14). Catalysed by fatty acyl-ACP thioesterase A: 109212037.
Octadecanoyl-[acyl-carrier protein] => Octadecanoic acid. Octadecanoyl-[acyl-carrier protein] + H2O <=> Acyl-carrier protein + Octadecanoic acid (R08163, EC 3.1.2.14). Catalysed by fatty acyl-ACP thioesterase A: 109212037.
Octanoyl-[acp] => Octanoic acid. Octanoyl-[acp] + H2O <=> Acyl-carrier protein + Octanoic acid (R08157, EC 3.1.2.21). Catalysed by fatty acyl-ACP thioesterase B: 109237319, 109209927.
Decanoyl-[acp] => Decanoic acid. Decanoyl-[acp] + H2O <=> Acyl-carrier protein + Decanoic acid (R08158, EC 3.1.2.21). Catalysed by fatty acyl-ACP thioesterase B: 109237319, 109209927.
Dodecanoyl-[acyl-carrier protein] => Dodecanoic acid. Dodecanoyl-[acyl-carrier protein] + H2O <=> Acyl-carrier protein + Dodecanoic acid (R04014, EC 3.1.2.14, 3.1.2.21). Catalysed by fatty acyl-ACP thioesterase B: 109237319, 109209927.
Tetradecanoyl-[acp] => Tetradecanoic acid. Tetradecanoyl-[acp] + H2O <=> Acyl-carrier protein + Tetradecanoic acid (R08159, EC 3.1.2.14). Catalysed by fatty acyl-ACP thioesterase B: 109237319, 109209927.
Hexadecanoyl-[acp] => Hexadecanoic acid. Hexadecanoyl-[acp] + H2O <=> Acyl-carrier protein + Hexadecanoic acid (R01706, EC 3.1.2.14). Catalysed by fatty acyl-ACP thioesterase B: 109237319, 109209927.
Hexadecanoyl-[acp] => Hexadecenoyl-[acyl-carrier protein]. Hexadecanoyl-[acp] + 2 Reduced ferredoxin + Oxygen + 2 H+ <=> Hexadecenoyl-[acyl-carrier protein] + 2 Oxidized ferredoxin + 2 H2O (R08161, EC 1.14.19.2). Catalysed by acyl-[acyl-carrier protein] desaturase: 109230411, 109243483, 109214876, 109207384.
Hexadecenoyl-[acyl-carrier protein] => (9Z)-Hexadecenoic acid. Hexadecenoyl-[acyl-carrier protein] + H2O <=> Acyl-carrier protein + (9Z)-Hexadecenoic acid (R08162, EC 3.1.2.14). Catalysed by fatty acyl-ACP thioesterase A: 109212037.
Long-chain fatty acid => Long-chain acyl-CoA. ATP + Long-chain fatty acid + CoA <=> AMP + Diphosphate + Long-chain acyl-CoA (R00390, EC 6.2.1.3). Catalysed by long-chain-fatty-acid---CoA ligase: 109240425, 109209271, 109214536, 109229353, 109242901, 109240823, 109226958, 109228634, 109226557, 109229951.
Malonate => Malonyl-CoA. ATP + Malonate + CoA <=> AMP + Diphosphate + Malonyl-CoA (R12300, EC 6.2.1.76, 6.2.1.-). Catalysed by malonyl-CoA/methylmalonyl-CoA synthetase: 109238134, 109206524, 109225548.
Long-chain acyl-[acyl-carrier protein] => Long-chain fatty acid. Long-chain acyl-[acyl-carrier protein] + H2O <=> Acyl-carrier protein + Long-chain fatty acid (R12329, EC 3.1.2.14, 3.1.2.21). Catalysed by fatty acyl-ACP thioesterase B: 109237319, 109209927; fatty acyl-ACP thioesterase A: 109212037.

Other genes on the map
109238898: acyl carrier protein 1, mitochondrial [K03955]
109217511: acyl carrier protein 3, mitochondrial [K03955]
109211792: acyl carrier protein 2, mitochondrial-like [K03955]
109209981: acyl carrier protein 2, mitochondrial-like [K03955]
109217728: acyl carrier protein 2, mitochondrial-like isoform X1 [K03955]

The pathway described above: Fatty acid biosynthesis - Nicotiana attenuata (coyote tobacco)
KEGG pathway nau00061
Class: Metabolism > Lipid metabolism

Modules complete in this genome
beta-Oxidation, acyl-CoA synthesis (M00086)
Fatty acid biosynthesis, initiation (M00082)
Fatty acid biosynthesis, elongation (M00083)
